A KEGG organism pathway
Organism: Notechis scutatus (mainland tiger snake) (Eukaryotes > Animals > Reptiles > Squamata)
Genes are placed on KEGG's reference pathway by orthology. The organism may not use every step.

Interactions and regulation (reference wiring, genes placed by orthology):
TNF activates 113417192 [TNFRSF1A].
113417192 [TNFRSF1A] activates TRADD.
TRADD binds TRAF2/TRAF5 and RIPK1.
TRAF2/TRAF5 binds the complex of XIAP/113417299 [BIRC2_3] + SHARPIN/RBCK1/113429378 [RNF31].
The complex of XIAP/113417299 [BIRC2_3] + SHARPIN/RBCK1/113429378 [RNF31] inhibits RIPK1 by ubiquitination.
TNFSF10 activates 113412558 [TNFRSF10A_B]/113420992 [TNFRSF10A_B].
113412558 [TNFRSF10A_B]/113420992 [TNFRSF10A_B] activates RIPK1.
SHARPIN/RBCK1/113429378 [RNF31] binds XIAP/113417299 [BIRC2_3] and SPATA2/SPATA2L.
SPATA2/SPATA2L activates CYLD/113425497 [CYLD]/113428449 [CYLD].
CYLD/113425497 [CYLD]/113428449 [CYLD] activates RIPK1.
RIPK1 activates RIPK3 by phosphorylation.
RIPK3 activates CYBB.
RIPK3 activates CAMK2D group (CAMK2D, CAMK2B, CAMK2G, CAMK2A), GLUD1, GLUL/113424797 [glnA], PYGL/PYGB/PYGM and MLKL by phosphorylation.
RIPK3 indirectly activates Calcium cation.
RIPK3 indirectly activates SMPD1 and MAPK10/MAPK9/MAPK8.
CYBB activates CAMK2D group.
CAMK2D group indirectly activates the complex of SLC25A6 group (SLC25A6, SLC25A4, SLC25A31, SLC25A5) + VDAC1/VDAC2/VDAC3 + PPID.
MAPK10/MAPK9/MAPK8 indirectly inhibits FTH1 group (FTH1, 113410754 [FTH1], 113411584 [FTH1], 113417921 [FTH1], 113418551 [FTH1], 113418553 [FTH1]).
Calcium cation activates PLA2G4A group (PLA2G4A, PLA2G4E, PLA2G4F, PLA2G4C, 113409993 [PLA2G4], 113409996 [PLA2G4], 113410158 [PLA2G4], 113414236 [PLA2G4], 113414372 [PLA2G4], 113414373 [PLA2G4], 113426287 [PLA2G4]) and CAPN11/CAPN1/CAPN2.
MLKL activates PGAM5 and 113429750 [NLRP3]/113430217 [NLRP3].
113429750 [NLRP3]/113430217 [NLRP3] binds the complex of PYCARD + 113414673 [CASP1].
PGAM5 activates DNM1L/113417669 [DNM1L] by dephosphorylation.
The complex of VDAC1/VDAC2/VDAC3 + PPID binds SLC25A6 group.
FASLG activates FAS.
IFNG group (IFNG, 113420402 [IFNA], 113430413 [IFNA], 113430433 [IFNA], 113430434 [IFNA], 113430553 [IFNA]) activates IFNAR1/IFNGR1.
IFNAR1/IFNGR1 activates JAK1/JAK2/TYK2.
JAK1/JAK2/TYK2 activates STAT1 group (STAT1, STAT2, STAT3, STAT4, STAT6, 113413518 [STAT5B]).
STAT1 group induces expression of EIF2AK2 and RIPK1.
RIPK1 indirectly inhibits SLC25A6 group.
EIF2AK2 activates RIPK1.
TLR4 activates TICAM2.
TICAM2 activates TICAM1.
TICAM1 activates RIPK3.
USP21 activates RIPK1.
SQSTM1 activates RIPK1.
HSP90AA1/HSP90AB1 activates RIPK1 and RIPK3.
TNFAIP3 inhibits RIPK3.
PARP1 activates Calcium cation.
CAPN11/CAPN1/CAPN2 activates BID.
BID activates BAX/113418615 [BAX].
BAX/113418615 [BAX] activates AIFM1.
TLR3 activates TICAM1.
BCL2 inhibits BAX/113418615 [BAX].
HSP90AA1/HSP90AB1 activates MLKL.
H2AZ1 group (H2AZ1, MACROH2A2, H2AX, MACROH2A1, 113411581 [H2A], 113412318 [H2A], 113416141 [H2A], 113416142 [H2A], 113416143 [H2A], 113418833 [H2A], 113422771 [H2A], 113422785 [H2A], 113425003 [H2A], 113427314 [H2A], 113427363 [H2A], 113429544 [H2A], 113431487 [H2A], 113431488 [H2A]) binds the complex of AIFM1 + PPIA.
CHMP2A group (CHMP2A, CHMP2B, CHMP4B, CHMP6, VPS4B, VPS4A, CHMP1A, CHMP5, CHMP7) binds MLKL.
MLKL activates TRPM7.
113414673 [CASP1] activates IL1B.

Genes:
GLUD1 (113416381): LOW QUALITY PROTEIN: glutamate dehydrogenase 1, mitochondrial [K00261; EC 1.4.1.3]
113410754: ferritin heavy chain A-like [K00522; EC 1.16.3.1]
113411584: ferritin heavy chain A-like [K00522; EC 1.16.3.1]
113417921: ferritin heavy chain A-like [K00522; EC 1.16.3.1]
113418551: ferritin, higher subunit-like [K00522; EC 1.16.3.1]
113418553: ferritin light chain, oocyte isoform-like [K00522; EC 1.16.3.1]
FTH1 (113424549): ferritin heavy chain [K00522; EC 1.16.3.1]
PYGL (113414124): glycogen phosphorylase, liver form [K00688; EC 2.4.1.1]
PYGB (113423238): glycogen phosphorylase, brain form [K00688; EC 2.4.1.1]
PYGM (113424365): uncharacterized protein LOC113424365 [K00688; EC 2.4.1.1]
CAPN11 (113421006): calpain-11 [K01367; EC 3.4.22.52]
CAPN1 (113427650): calpain-1 catalytic subunit [K01367; EC 3.4.22.52]
113414673: caspase-1-like [K01370; EC 3.4.22.36]
GLUL (113413168): glutamine synthetase [K01915; EC 6.3.1.2]
113424797: glutamine synthetase-like [K01915; EC 6.3.1.2]
BAX (113418550): apoptosis regulator BAX [K02159]
113418615: apoptosis regulator BAX-like [K02159]
BCL2 (113417136): apoptosis regulator Bcl-2 isoform X1 [K02161]
FADD (113410258): FAS-associated death domain protein [K02373]
RIPK1 (113417994): receptor-interacting serine/threonine-protein kinase 1 isoform X1 [K02861; EC 2.7.11.1]
TNF (113424585): tumor necrosis factor [K03156]
113417192: tumor necrosis factor receptor superfamily member 1A [K03158]
TRADD (113414958): tumor necrosis factor receptor type 1-associated DEATH domain protein [K03171]
TRAF2 (113424253): TNF receptor-associated factor 2 [K03173; EC 2.3.2.27]
PPIA (113414470): peptidyl-prolyl cis-trans isomerase A [K03767; EC 5.2.1.8]
CAPN2 (113421716): calpain-2 catalytic subunit [K03853; EC 3.4.22.53]
HSP90AA1 (113420334): molecular chaperone HtpG [K04079]
HSP90AB1 (113421050): molecular chaperone HtpG [K04079]
FASLG (113421451): tumor necrosis factor ligand superfamily member 6 [K04389]
FAS (113425161): tumor necrosis factor receptor superfamily member 6 [K04390]
MAPK10 (113422608): mitogen-activated protein kinase 10 isoform X1 [K04440; EC 2.7.11.24]
MAPK9 (113424757): mitogen-activated protein kinase 9 isoform X1 [K04440; EC 2.7.11.24]
MAPK8 (113426188): mitogen-activated protein kinase 8 isoform X1 [K04440; EC 2.7.11.24]
JAK2 (113417429): tyrosine-protein kinase JAK2 [K04447; EC 2.7.10.2]
CAMK2D (113412852): calcium/calmodulin-dependent protein kinase type II subunit delta isoform X1 [K04515; EC 2.7.11.17]
CAMK2B (113414474): calcium/calmodulin-dependent protein kinase type II subunit beta isoform X1 [K04515; EC 2.7.11.17]
CAMK2G (113416398): calcium/calmodulin-dependent protein kinase type II subunit gamma isoform X1 [K04515; EC 2.7.11.17]
CAMK2A (113424504): calcium/calmodulin-dependent protein kinase type II subunit alpha [K04515; EC 2.7.11.17]
IL1B (113423381): interleukin-1 beta [K04519]
IFNG (113412210): interferon gamma [K04687]
STAT3 (113413521): signal transducer and activator of transcription 3 isoform X1 [K04692]
TNFSF10 (113411425): tumor necrosis factor ligand superfamily member 10 [K04721]
113412558: tumor necrosis factor receptor superfamily member 10A/B [K04722]
113420992: tumor necrosis factor receptor superfamily member 10A/B [K04722]
CFLAR (113412358): CASP8 and FADD-like apoptosis regulator isoform X1 [K04724]
XIAP (113416733): E3 ubiquitin-protein ligase XIAP isoform X1 [K04725; EC 2.3.2.27]
BID (113419351): BH3-interacting domain death agonist isoform X1 [K04726]
AIFM1 (113416708): apoptosis-inducing factor 1, mitochondrial [K04727; EC 1.-.-.-]
TRPM7 (113418278): transient receptor potential cation channel subfamily M member 7 [K04982; EC 2.7.11.1]
IFNAR1 (113409758): interferon receptor 1 [K05130]
IFNGR1 (113411209): interferon gamma receptor 1 [K05132]
TLR3 (113411843): toll-like receptor 3 isoform X1 [K05401]
TICAM2 (113415818): TIR domain-containing adapter molecule 2 [K05409]
113420402: interferon alpha [K05414]
113430413: interferon alpha [K05414]
113430433: interferon alpha [K05414]
113430434: interferon alpha [K05414]
113430553: interferon alpha [K05414]
TICAM1 (113425931): TIR domain-containing adapter molecule 1 [K05842]
VDAC1 (113425261): voltage-dependent anion-selective channel protein 1 [K05862]
SLC25A6 (113411675): ADP/ATP translocase 3 [K05863]
SLC25A4 (113411853): ADP/ATP translocase 1 [K05863]
SLC25A31 (113411890): ADP/ATP translocase 4 [K05863]
SLC25A5 (113425593): ADP/ATP translocase 2 [K05863]
PPID (113430349): peptidyl-prolyl cis-trans isomerase D [K05864; EC 5.2.1.8]
CYLD (113417471): ubiquitin carboxyl-terminal hydrolase CYLD isoform X1 [K08601; EC 3.4.19.12]
113425497: ubiquitin carboxyl-terminal hydrolase CYLD-like [K08601; EC 3.4.19.12]
113428449: ubiquitin carboxyl-terminal hydrolase CYLD-like [K08601; EC 3.4.19.12]
RIPK3 (113425501): receptor-interacting serine/threonine-protein kinase 3-like [K08847; EC 2.7.11.1]
MLKL (113420277): mixed lineage kinase domain-like protein [K08849; EC 2.7.11.1]
TRAF5 (113422230): TNF receptor-associated factor 5 [K09849]
TLR4 (113426496): toll-like receptor 4 [K10160]
SHARPIN (113425129): sharpin [K10630; EC 2.3.2.31]
RBCK1 (113428275): ranBP-type and C3HC4-type zinc finger-containing protein 1-like [K10630; EC 2.3.2.31]
HMGB1 (113416908): high mobility group protein B1 [K10802]
JAK1 (113411084): tyrosine-protein kinase JAK1 [K11217; EC 2.7.10.2]
TYK2 (113426532): non-receptor tyrosine-protein kinase TYK2 isoform X1 [K11219; EC 2.7.10.2]
STAT1 (113412400): signal transducer and activator of transcription 1-alpha/beta [K11220]
STAT2 (113420192): signal transducer and activator of transcription 2 isoform X1 [K11221]
STAT4 (113412337): signal transducer and activator of transcription 4 [K11222]
113413518: signal transducer and activator of transcription 5B [K11224]
STAT6 (113416166): signal transducer and activator of transcription 6 [K11225]
113411581: histone H2A, sperm-like [K11251]
113412318: histone H2A-beta, sperm-like [K11251]
H2AZ1 (113415338): histone H2A.Z [K11251]
MACROH2A2 (113415423): core histone macro-H2A.2 [K11251]
113416141: histone H2A type 2-C [K11251]
113416142: histone H2A type 2-C-like [K11251]
113416143: histone H2A type 2-C-like [K11251]
113418833: histone H2A type 2-B-like [K11251]
H2AX (113420861): histone H2A-beta, sperm [K11251]
113422771: histone H2A type 2-C-like [K11251]
113422785: histone H2A type 2-C-like [K11251]
113425003: histone H2A-like [K11251]
MACROH2A1 (113425052): core histone macro-H2A.1 isoform X1 [K11251]
113427314: histone H2A.J [K11251]
113427363: histone H2A.V [K11251]
113429544: histone H2A type 2-C-like [K11251]
113431487: histone H2A-beta, sperm-like isoform X1 [K11251]
113431488: histone H2A-beta, sperm-like isoform X1 [K11251]
TNFAIP3 (113411210): tumor necrosis factor alpha-induced protein 3 [K11859; EC 3.4.19.12]
113429378: E3 ubiquitin-protein ligase RNF31-like [K11974; EC 2.3.2.31]
CHMP2A (113424397): charged multivesicular body protein 2A [K12191]
CHMP2B (113409833): charged multivesicular body protein 2B [K12192]
CHMP4B (113421344): charged multivesicular body protein 4A/B [K12194]
CHMP6 (113431568): charged multivesicular body protein 6 [K12195]
VPS4B (113417134): vacuolar protein-sorting-associated protein 4 [K12196]
VPS4A (113423427): vacuolar protein-sorting-associated protein 4 [K12196]
CHMP1A (113423468): charged multivesicular body protein 1 [K12197]
CHMP5 (113419083): charged multivesicular body protein 5 [K12198]
SMPD1 (113426074): sphingomyelin phosphodiesterase [K12350; EC 3.1.4.12]
PYCARD (113422486): apoptosis-associated speck-like protein containing a CARD isoform X1 [K12799]
113429750: NACHT, LRR and PYD domains-containing protein 3-like [K12800]
113430217: NACHT, LRR and PYD domains-containing protein 12-like [K12800]
SQSTM1 (113424605): sequestosome 1 [K14381]
VDAC2 (113416370): voltage-dependent anion-selective channel protein 2 [K15040]
VDAC3 (113427674): voltage-dependent anion-selective channel protein 3 isoform X1 [K15041]
CHMP7 (113420967): charged multivesicular body protein 7 [K15053]
PGAM5 (113423499): serine/threonine-protein phosphatase PGAM5, mitochondrial [K15637; EC 3.1.3.16]
113417299: baculoviral IAP repeat-containing protein 3-like [K16060]
EIF2AK2 (113413243): interferon-induced, double-stranded RNA-activated protein kinase [K16195; EC 2.7.11.1]
113409993: cytosolic phospholipase A2 beta-like [K16342; EC 3.1.1.4]
113409996: cytosolic phospholipase A2 epsilon-like [K16342; EC 3.1.1.4]
113410158: cytosolic phospholipase A2 epsilon-like [K16342; EC 3.1.1.4]
PLA2G4A (113413195): cytosolic phospholipase A2 [K16342; EC 3.1.1.4]
113414236: cytosolic phospholipase A2 epsilon-like isoform X1 [K16342; EC 3.1.1.4]
PLA2G4E (113414252): LOW QUALITY PROTEIN: cytosolic phospholipase A2 epsilon-like [K16342; EC 3.1.1.4]
PLA2G4F (113414253): cytosolic phospholipase A2 zeta-like [K16342; EC 3.1.1.4]
113414372: cytosolic phospholipase A2 epsilon-like [K16342; EC 3.1.1.4]
113414373: cytosolic phospholipase A2 zeta-like [K16342; EC 3.1.1.4]
113426287: cytosolic phospholipase A2 gamma-like [K16342; EC 3.1.1.4]
PLA2G4C (113426288): cytosolic phospholipase A2 gamma [K16342; EC 3.1.1.4]
113417669: dynamin-1-like protein isoform X1 [K17065; EC 3.6.5.5]
DNM1L (113432854): dynamin-1-like protein isoform X1 [K17065; EC 3.6.5.5]
SPATA2 (113410422): spermatogenesis-associated protein 2 [K17595]
SPATA2L (113423465): spermatogenesis-associated protein 2 [K17595]
CYBB (113424468): NADPH oxidase 2 [K21421; EC 1.-.-.-]
USP21 (113427704): ubiquitin carboxyl-terminal hydrolase 21 [K21634; EC 3.4.19.12]
PARP1 (113421596): poly [ADP-ribose] polymerase 1 [K24070; EC 2.4.2.30]

The pathway described above: Necroptosis - Notechis scutatus (mainland tiger snake)
KEGG pathway nss04217
Class: Cellular Processes > Cell growth and death
